Reactions with no subsystem in Geobacillus sp. (strain Y4.1MC1) (part 6 of 6)
Subsystem of Path2Models BMID000000140751, a genome-scale metabolic model of Geobacillus sp. (strain Y4.1MC1). It holds 780 reactions and 567 genes.

- H2O + maltose 6'-phosphate(2-) <=> beta-D-glucose + beta-D-glucose 6-phosphate(2-) in the intracellular. MNXR20531_i (EC 3.2.1.122), encoded by MetaCyc_GHT2_3531_MONOMER.
- beta-D-fructofuranose + beta-D-glucose 6-phosphate(2-) <=> sucrose 6(F)-phosphate(2-) + H2O in the intracellular. MNXR19759_i (EC 3.2.1.26), encoded by MetaCyc_GHT2_3891_MONOMER.
- H(+) + alpha-D-galactose 1-phosphate(2-) + ADP <=> ATP + alpha-D-galactose in the intracellular. MNXR20373_i (EC 2.7.1.6), encoded by MetaCyc_GHT2_1472_MONOMER.
- stachyose + H2O <=> alpha-D-galactose + raffinose in the intracellular. MNXR21524_i (EC 3.2.1.22), encoded by MetaCyc_GHT2_1470_MONOMER.
- A + alpha-D-galactose <=> H2O + alpha-D-galactoside in the intracellular. MNXR62547_i (EC 3.2.1.22), encoded by MetaCyc_GHT2_1470_MONOMER.
- beta-D-galactose <=> alpha-D-galactose in the intracellular. MNXR8754_i (EC 5.1.3.3, 5.1.3.-), encoded by MetaCyc_GHT2_2265_MONOMER.
- CoA + β-ketovaleryl-CoA <=> acetyl-CoA(4-) + propanoyl-CoA in the intracellular. MNXR62625_i (EC 2.3.1.9), encoded by MetaCyc_GHT2_2335_MONOMER or MetaCyc_GHT2_2630_MONOMER or MetaCyc_GHT2_3857_MONOMER.
- CoA + 2-methylacetoacetyl-CoA(4-) <=> acetyl-CoA(4-) + propanoyl-CoA in the intracellular. MNXR62028_i (EC 2.3.1.9), encoded by MetaCyc_GHT2_2335_MONOMER or MetaCyc_GHT2_2630_MONOMER or MetaCyc_GHT2_3857_MONOMER.
- CoA + 3-oxohexanoyl-CoA <=> acetyl-CoA(4-) + butanoyl-CoA in the intracellular. MNXR62627_i (EC 2.3.1.16), encoded by MetaCyc_GHT2_537_MONOMER.
- CoA + 3,22-dioxochol-4-en-24-oyl-CoA <=> acetyl-CoA(4-) + 3-oxo-23,24-bisnorchol-4-en-22-oyl-CoA in the intracellular. MNXR22325_i (EC 2.3.1.16), encoded by MetaCyc_GHT2_537_MONOMER.
- CoA + 3-oxo-fatty acyl-CoA(4-) <=> acetyl-CoA(4-) + a 2,3,4-saturated fatty acyl CoA in the intracellular. MNXR61995_i (EC 2.3.1.16), encoded by MetaCyc_GHT2_537_MONOMER.
- CoA + 3-oxodecanoyl-CoA <=> acetyl-CoA(4-) + octanoyl-CoA(4-) in the intracellular. MNXR63113_i (EC 2.3.1.16), no gene assigned.
- CoA + 4-hydroxybenzoyl-acetyl-CoA <=> acetyl-CoA(4-) + 4-hydroxybenzoyl-CoA(4-) in the intracellular. MNXR21332_i (EC 2.3.1.16), encoded by MetaCyc_GHT2_537_MONOMER.
- acetoacetate + L-3-aminobutanoyl-CoA(3-) <=> acetyl-CoA(4-) + (5S)-5-amino-3-oxohexanoic acid zwitterion in the intracellular. MNXR20687_i, no gene assigned.
- H2O + 3-[(3aS,4S,5R,7aS)-5-hydroxy-7a-methyl-1-oxo-octahydro-1H-inden-4-yl]-3-oxopropanoyl-CoA <=> H(+) + 3-[(3aS,4S,5R,7aS)-5-hydroxy-7a-methyl-1-oxo-octahydro-1H-indene-4-carboxylate + acetyl-CoA(4-) in the intracellular. MNXR22346_i (EC 3.1.2.-), no gene assigned.
- CoA + a ribosomal protein-N-acetyl-L-alanine <=> acetyl-CoA(4-) + a ribosomal protein-L-alanine in the intracellular. MNXR19372_i (EC 2.3.1.128), encoded by MetaCyc_GHT2_3682_MONOMER.
- CoA + 3-oxo-5,6-dehydrosuberyl-CoA <=> acetyl-CoA(4-) + 2,3-dehydroadipyl-CoA in the intracellular. MNXR63950_i (EC 2.3.1.16, 2.3.1.n11), encoded by MetaCyc_GHT2_1564_MONOMER.
- H2O + 2,3-dehydroadipyl-CoA <=> 3-hydroxyadipyl-CoA in the intracellular. MNXR63951_i (EC 4.2.1.17), encoded by MetaCyc_GHT2_939_MONOMER or MetaCyc_GHT2_1560_MONOMER or MetaCyc_GHT2_1561_MONOMER or MetaCyc_GHT2_1565_MONOMER or MetaCyc_GHT2_1775_MONOMER or MetaCyc_GHT2_2279_MONOMER or MetaCyc_GHT2_2340_MONOMER or MetaCyc_GHT2_2497_MONOMER or MetaCyc_GHT2_2867_MONOMER.
- H(+) + isobutyryl-CoA + FAD <=> H(+) + FADH2 + methylacrylyl-CoA in the intracellular. MNXR62024_i (EC 1.3.8.-), encoded by MetaCyc_GHT2_3855_MONOMER.
- H2O + methylacrylyl-CoA <=> 3-hydroxy-2-methylpropanoyl-CoA(4-) in the intracellular. MNXR62029_i (EC 4.2.1.17), encoded by MetaCyc_GHT2_939_MONOMER or MetaCyc_GHT2_1560_MONOMER or MetaCyc_GHT2_1561_MONOMER or MetaCyc_GHT2_1565_MONOMER or MetaCyc_GHT2_1775_MONOMER or MetaCyc_GHT2_2279_MONOMER or MetaCyc_GHT2_2340_MONOMER or MetaCyc_GHT2_2497_MONOMER or MetaCyc_GHT2_2867_MONOMER.
- H(+) + CoA + 3-hydroxy-2-isobutyrate <=> 3-hydroxy-2-methylpropanoyl-CoA(4-) + H2O in the intracellular. 3-Hydroxy-2-methylpropanoyl-CoA hydrolase (EC 3.1.2.4), encoded by MetaCyc_GHT2_1775_MONOMER.
- pyruvate + 2-Hydroxyethyl-ThPP <=> H(+) + 2-acetyllactate + Thiamine diphosphate in the intracellular. 2-Acetolactate pyruvate-lyase (carboxylating) (EC 2.2.1.6), encoded by GY4MC1_0909 or GY4MC1_0910 or GY4MC1_3404.
- H(+) + AMP + Thiamine diphosphate <=> ATP + thiamine(1+) in the intracellular. MNXR57101_i (EC 2.7.6.2), encoded by MetaCyc_GHT2_2806_MONOMER.
- H2O + thiamine(1+) monophosphate(2-) <=> thiamine(1+) + phosphate in the intracellular. MNXR5047_i (EC 3.1.3.2), no gene assigned.
- pyruvate + hydroxylamine <=> H2O + pyruvate oxime in the intracellular. MNXR22557_i, no gene assigned.
- nitrite + ferricytochrome <=> nitrate + ferrocytochrome in the intracellular. MNXR62049_i (EC 1.9.6.1), encoded by MetaCyc_GHT2_2188_MONOMER.
- 2 a biotinylated [BCCP monomer] <=> a biotinylated [BCCP dimer] in the intracellular. MNXR22800_i, no gene assigned.
- H(+) + urea + L-canaline <=> L-canavanine + H2O in the intracellular. MNXR22554_i (EC 3.5.3.1), encoded by MetaCyc_GHT2_193_MONOMER or MetaCyc_GHT2_3473_MONOMER.
- 1-palmitoyl-sn-glycerol 3-phosphate + a palmitoyl-[acp] <=> dipalmitoyl phosphatidate + holo-[acyl-carrier protein] in the intracellular. MNXR38007_i (EC 2.3.1.51), no gene assigned.
- H(+) + ascorbate + L-dehydroascorbate <=> 2 Ascorbate radical in the intracellular. MNXR57496_i (EC 1.11.1.11), no gene assigned.
- 2 H2O + 2 Ascorbate radical <=> 2 H(+) + 2 ascorbate + hydrogen peroxide in the intracellular. MNXR56782_i (EC 1.11.1.11), no gene assigned.
- H(+) + 2 ascorbate + hydrogen peroxide <=> ascorbate + 2 H2O + L-dehydroascorbate in the intracellular. MNXR22154_i (EC 1.11.1.11), no gene assigned.
- thioredoxin + ribonucleoside triphosphate <=> thioredoxin disulfide + H2O + 2'-deoxyribonucleoside triphosphate in the intracellular. 2'-Deoxyribonucleoside triphosphate:oxydized-thioredoxin 2'-oxidoreductase (EC 1.17.4.2), encoded by MetaCyc_GHT2_1209_MONOMER or MetaCyc_GHT2_3276_MONOMER.
- thioredoxin <=> thioredoxin disulfide + 2 e(-) in the intracellular. MNXR64198_i, no gene assigned.
- thioredoxin + ribonucleoside diphosphate <=> thioredoxin disulfide + H2O + 2'-deoxyribonucleoside diphosphate in the intracellular. 2'-Deoxyribonucleoside diphosphate:oxidized-thioredoxin 2'-oxidoreductase (EC 1.17.4.1), encoded by MetaCyc_GHT2_1209_MONOMER or MetaCyc_GHT2_1211_MONOMER or MetaCyc_GHT2_3275_MONOMER or MetaCyc_GHT2_3276_MONOMER.
- H(+) + ATP + ribonucleoside diphosphate <=> ribonucleoside triphosphate + ADP in the intracellular. ATP:nucleoside-diphosphate phosphotransferase (EC 2.7.4.6), encoded by MetaCyc_GHT2_1413_MONOMER.
- Ubiquinone-8 + sn-glycerol 3-phosphate(2-) <=> ubiquinol-8 + glycerone phosphate in the intracellular. MNXR55516_i (EC 1.1.5.3, 1.1.99.5), encoded by MetaCyc_GHT2_1469_MONOMER.
- glycerone phosphate + an electron-transfer-related quinol <=> an electron-transfer-related quinone + sn-glycerol 3-phosphate(2-) in the intracellular. MNXR49865_i (EC 1.1.5.3), encoded by MetaCyc_GHT2_1469_MONOMER.
- sn-glycerol 1-phosphate(2-) + a diacylglycerol prolipoprotein <=> a prolipoprotein + sn-glycerol 3-phosphate(2-) in the intracellular. MNXR63856_i, encoded by MetaCyc_GHT2_430_MONOMER.
- a prolipoprotein + H2O <=> a cleaved lipoprotein signal peptide + lipoprotein in the intracellular. MNXR61799_i (EC 3.4.23.36), encoded by MetaCyc_GHT2_2835_MONOMER.
- keto-D-fructuronate <=> D-glucuronate in the intracellular. MNXR61965_i (EC 5.3.1.12), encoded by MetaCyc_GHT2_2211_MONOMER.
- H2O + a trans-2-enoyl-CoA <=> a (3R)-3-hydroxyacyl-CoA in the intracellular. MNXR22911_i (EC 4.2.1.119), encoded by MetaCyc_GHT2_939_MONOMER or MetaCyc_GHT2_1560_MONOMER or MetaCyc_GHT2_1561_MONOMER or MetaCyc_GHT2_1565_MONOMER or MetaCyc_GHT2_1775_MONOMER or MetaCyc_GHT2_2279_MONOMER or MetaCyc_GHT2_2340_MONOMER or MetaCyc_GHT2_2497_MONOMER or MetaCyc_GHT2_2867_MONOMER.
- a cis-2-enoyl-CoA + H2O <=> a (3R)-3-hydroxyacyl-CoA in the intracellular. MNXR22956_i (EC 4.2.1.17), encoded by MetaCyc_GHT2_939_MONOMER or MetaCyc_GHT2_1560_MONOMER or MetaCyc_GHT2_1561_MONOMER or MetaCyc_GHT2_1565_MONOMER or MetaCyc_GHT2_1775_MONOMER or MetaCyc_GHT2_2279_MONOMER or MetaCyc_GHT2_2340_MONOMER or MetaCyc_GHT2_2497_MONOMER or MetaCyc_GHT2_2867_MONOMER.
- a cis-3-enoyl-CoA <=> a trans-2-enoyl-CoA in the intracellular. MNXR20332_i (EC 5.3.3.8), no gene assigned.
- H2O + cis-aconitate(3-) <=> D-threo-isocitrate(3-) in the intracellular. MNXR444_i (EC 4.2.1.3), no gene assigned.
- citrate <=> D-threo-isocitrate(3-) in the intracellular. RXN-14047, encoded by MetaCyc_GHT2_2585_MONOMER.
- 2 H(+) + acetate + L-selenocysteine zwitterion <=> H(+) + O-acetyl-L-serine zwitterion + hydrogen selenide in the intracellular. O3-Acetyl-L-serine acetate-lyase (adding hydrogen sulfide) (EC 2.5.1.47), encoded by MetaCyc_GHT2_83_MONOMER or MetaCyc_GHT2_1692_MONOMER or MetaCyc_GHT2_3583_MONOMER.
- H(+) + HSO(3)(-) <=> HSO(3)(-) in the intracellular. MNXR23192_i, no gene assigned.
- isocitrate(3-) <=> citrate in the intracellular. citrate hydroxymutase (EC 4.2.1.3), encoded by GY4MC1_2508.
- (2S)-2-isopropylmalate(2-) <=> (2R,3S)-3-isopropylmalate(2-) in the intracellular. 3-isopropylmalate dehydratase (EC 4.2.1.33), encoded by GY4MC1_0914 or GY4MC1_0915 or MetaCyc_GHT2_975_MONOMER or MetaCyc_GHT2_976_MONOMER.
- H2O + adenosylcobalamin 5'-phosphate <=> adenosylcobalamin + phosphate in the intracellular. MNXR9339_i (EC 3.1.3.73), encoded by MetaCyc_GHT2_1618_MONOMER.
- purine ribonucleoside + phosphate <=> alpha-D-ribose 1-phosphate(2-) + purine nucleobase in the intracellular. MNXR37237_i (EC 2.4.2.1), encoded by MetaCyc_GHT2_1748_MONOMER.
- purine ribonucleoside + arsenate(2-) <=> ribose-1-arsenate + purine nucleobase in the intracellular. MNXR37677_i (EC 2.4.2.1), encoded by MetaCyc_GHT2_1748_MONOMER.
- a purine 2'-deoxyribonucleoside: + phosphate <=> purine nucleobase + 2-deoxy-alpha-D-ribose 1-phosphate(2-) in the intracellular. RXN-14029, encoded by MetaCyc_GHT2_1748_MONOMER.
- H(+) + pyrimidine nucleoside + phosphate <=> alpha-D-ribose 1-phosphate(2-) + pyrimidine nucleobase in the intracellular. MNXR62083_i (EC 2.4.2.2), encoded by MetaCyc_GHT2_1307_MONOMER.
- ATP + double-stranded DNA <=> a negatively supercoiled DNA + ADP + phosphate in the intracellular. MNXR61838_i (EC 5.99.1.3), encoded by MetaCyc_GHT2_5_MONOMER or MetaCyc_GHT2_6_MONOMER or MetaCyc_GHT2_2048_MONOMER or MetaCyc_GHT2_2049_MONOMER.
- a negatively supercoiled DNA <=> a relaxed DNA in the intracellular. MNXR20040_i (EC 5.99.1.2), encoded by MetaCyc_GHT2_2179_MONOMER or MetaCyc_GHT2_2774_MONOMER.
- a SpoIVB peptidase Precursor <=> a SpoIVB peptidase in the intracellular. MNXR19875_i (EC 3.4.21.116), encoded by MetaCyc_GHT2_1243_MONOMER.
- N(6)-acetyl-L-lysine zwitterion + a deacetylated histone <=> an acetylated histone in the intracellular. MNXR19964_i (EC 3.5.1.98), encoded by MetaCyc_GHT2_844_MONOMER.
- cleaved type-1 transmembrane domains <=> type-1 transmembrane domains in the intracellular. MNXR19869_i (EC 3.4.21.105), encoded by MetaCyc_GHT2_1180_MONOMER.
- an AP(apurinic or apyrimidinic) site created by glycosylic bond cleavage <=> AP site removed from DNA in the intracellular. MNXR19648_i (EC 3.1.21.2), encoded by MetaCyc_GHT2_1154_MONOMER.
- a (R)-3-hydroxylignoceroyl-[acp] <=> a trans-tetracos-2-enoyl-[acp] + H2O in the intracellular. MNXR24544_i (EC 2.3.1.-), no gene assigned.
- a (R)-3-hydroxyarachidoyl-[acp] <=> a trans-eicos-2-enoyl-[acp] + H2O in the intracellular. MNXR24494_i (EC 2.3.1.-), no gene assigned.
- S-methyl-5-thio-D-ribulose 1-phosphate(2-) <=> 1-methylthio-xylulose 5-phosphate: C6H11O7PS in the intracellular. RXN-14006, encoded by MetaCyc_GHT2_2990_MONOMER.
- a 3' half-tRNA molecule with a hydroxyl on its 5' end <=> a ligated tRNA in the intracellular. MNXR24190_i (EC 6.5.1.-), encoded by MetaCyc_GHT2_824_MONOMER.
- an insertion sequence element IS30 <=> an insertion sequence IS30 with integrated transposon in the intracellular. MNXR24206_i (EC 2.7.7.-), encoded by MetaCyc_GHT2_1248_MONOMER or MetaCyc_GHT2_1511_MONOMER or MetaCyc_GHT2_1850_MONOMER or MetaCyc_GHT2_2476_MONOMER or MetaCyc_GHT2_3736_MONOMER.
- H(+) + serine zwitterion + phosphate <=> H(+) + O-phosphonatooxyserine(2-) + H2O in the intracellular. MNXR56429_i (EC 3.1.3.3), encoded by MetaCyc_GHT2_715_MONOMER or MetaCyc_GHT2_1804_MONOMER.
- a cis-Δ3-decenoyl-[acp] <=> a trans-Δ2-decenoyl-[acp] in the intracellular. MNXR20037_i (EC 5.3.3.14), no gene assigned.
- H2O + salicyl-6-hydroxy-2-cyclohexene-on-oyl <=> H(+) + salicyl alcohol + 6-hydroxy-2-cyclohexen-one-carboxylate in the intracellular. MNXR22021_i (EC 3.1.1.1), encoded by MetaCyc_GHT2_4001_MONOMER or MetaCyc_GHT2_462_MONOMER or MetaCyc_GHT2_3122_MONOMER or MetaCyc_GHT2_3712_MONOMER.
- H2O + benzyl-6-hydroxy-2-cyclohexene-on-oyl <=> H(+) + benzyl alcohol + 6-hydroxy-2-cyclohexen-one-carboxylate in the intracellular. MNXR22022_i (EC 3.1.1.1), encoded by MetaCyc_GHT2_4001_MONOMER or MetaCyc_GHT2_462_MONOMER or MetaCyc_GHT2_3122_MONOMER or MetaCyc_GHT2_3712_MONOMER.
- H2O + an all-trans-retinyl ester <=> oleate + all-trans-retinol in the intracellular. MNXR22237_i (EC 3.1.1.1), encoded by MetaCyc_GHT2_4001_MONOMER or MetaCyc_GHT2_462_MONOMER or MetaCyc_GHT2_3122_MONOMER or MetaCyc_GHT2_3712_MONOMER.
- ADP + phosphate + 4-(2'-carboxyphenyl)-4-oxobutyryl-CoA <=> CoA + 2-succinatobenzoate + ATP in the intracellular. MNXR37688_i (EC 6.2.1.26), encoded by MetaCyc_GHT2_783_MONOMER.
- H2O + an (S)-2-haloacid <=> (R)-2-hydroxyacid + halide in the intracellular. MNXR61477_i (EC 3.8.1.10, 3.8.1.2), encoded by MetaCyc_GHT2_394_MONOMER or MetaCyc_GHT2_1658_MONOMER.
- H(+) + a kanamycin-3-phosphate + ADP <=> kanamycins + ATP in the intracellular. MNXR20475_i (EC 2.7.1.95), encoded by MetaCyc_GHT2_827_MONOMER or MetaCyc_GHT2_2942_MONOMER.
- beta-L-rhamnopyranose <=> alpha-L-rhamnopyranose in the intracellular. MNXR24256_i (EC 5.1.3.-, 5.1.3.n3), encoded by MetaCyc_GHT2_3557_MONOMER.
- cellodextrin <=> cellulose + H2O in the intracellular. MNXR49662_i (EC 3.2.1.4), encoded by MetaCyc_GHT2_22_MONOMER or MetaCyc_GHT2_1212_MONOMER or MetaCyc_GHT2_1517_MONOMER or MetaCyc_GHT2_2214_MONOMER or MetaCyc_GHT2_2470_MONOMER or MetaCyc_GHT2_3761_MONOMER or MetaCyc_GHT2_913_MONOMER.
- an AP(apurinic or apyrimidinic) site created by glycosylic bond cleavage <=> a damaged DNA (purine or pyrimidine) in the intracellular. MNXR24139_i (EC 3.2.2.23), encoded by MetaCyc_GHT2_899_MONOMER.
- H2O + phosphatidylglycerophosphate (1-octadecenoyl(9Z), 2-palmitoyl) <=> phosphate + 1-18:1-2-16:0-phosphatidylglycerol in the intracellular. MNXR62919_i (EC 3.1.3.27), encoded by MetaCyc_GHT2_568_MONOMER.
- CMP + H2O <=> cytidine + phosphate in the intracellular. RXN-14026, no gene assigned.
- H2O + adenosine 3',5'-bisphosphate <=> AMP + phosphate in the intracellular. Adenosine 3',5'-bisphosphate 3'-phosphohydrolase (EC 3.1.3.7), encoded by MetaCyc_GHT2_881_MONOMER.
- H(+) + H2O + guanidine + (S)-1-pyrroline-5-carboxylate <=> H(+) + N(omega)-hydroxyarginine in the intracellular. MNXR9565_i (EC 1.14.11.34), no gene assigned.
- a DNA containing a apyrimidinic site <=> a damaged DNA pyrimidine in the intracellular. MNXR24138_i (EC 4.2.99.18), encoded by MetaCyc_GHT2_1453_MONOMER.
- a 3'-terminal unsaturated sugar + a 5'-phosphopolynucleotide <=> a DNA containing abasic site in the intracellular. MNXR20028_i (EC 4.2.99.18), encoded by MetaCyc_GHT2_1453_MONOMER.
- a DNA segment <=> a DNA segment in reverse orientation in the intracellular. MNXR24194_i (EC 5.99.1.-), encoded by MetaCyc_GHT2_3337_MONOMER.
- H2O + a protein L-serine phosphate <=> a [protein]-L-serine + phosphate in the intracellular. MNXR24087_i (EC 3.1.3.-), encoded by MetaCyc_GHT2_345_MONOMER or MetaCyc_GHT2_2810_MONOMER.
- starch + H2O <=> a large-branched glucan in the intracellular. MNXR22478_i (EC 3.2.1.1), encoded by MetaCyc_GHT2_3005_MONOMER or MetaCyc_GHT2_3271_MONOMER or MetaCyc_GHT2_3312_MONOMER.
- H2O + 7H-purine <=> 2 H(+) + 8-hydroxypurine in the intracellular. MNXR23438_i, no gene assigned.
- H2O + 8-hydroxypurine <=> 6,8-dihydroxypurine in the intracellular. MNXR23439_i, no gene assigned.
- H2O + hypoxanthine <=> 6,8-dihydroxypurine in the intracellular. MNXR23436_i, no gene assigned.
- H2O + 6,8-dihydroxypurine <=> 4 H(+) + urate in the intracellular. MNXR63612_i, no gene assigned.
- H2O + 7H-purine <=> 2 H(+) + hypoxanthine in the intracellular. MNXR23440_i, no gene assigned.
- H(+) + phenol + sulfate <=> aryl sulfate + H2O in the intracellular. aryl-sulfate sulfohydrolase (EC 3.1.6.1), encoded by MetaCyc_GHT2_240_MONOMER.
- a protein with oxidized disulfide bonds <=> a protein with reduced sulfide groups in the intracellular. MNXR20312_i, encoded by MetaCyc_GHT2_237_MONOMER.
- H2O + a protein-L-tyrosine phosphate <=> a [protein]-L-tyrosine + phosphate in the intracellular. MNXR20666_i (EC 3.1.3.48), encoded by MetaCyc_GHT2_3830_MONOMER or MetaCyc_GHT2_1977_MONOMER or MetaCyc_GHT2_3463_MONOMER or MetaCyc_GHT2_3782_MONOMER.
- GlcNAc-1,6-anhMurNAc-L-Ala-γ-D-Glu-DAP-D-Ala + H2O <=> N-acetyl-β-D-glucosamine(anhydrous)-N-acetylmuramate + L-alanyl-gamma-D-glutamyl-meso-diaminopimelate-D-alanine in the intracellular. MNXR24228_i (EC 3.5.1.28), encoded by MetaCyc_GHT2_174_MONOMER or MetaCyc_GHT2_3758_MONOMER.
- H2O + a glycopeptide-D-mannosyl-N4-(N-acetyl-D-glucosaminyl)2-asparagine <=> a glycopeptide-D-mannosyl-N4-N-acetyl-D-glucosamine + N-acetyl-D-glucosamine-asparagine in the intracellular. MNXR61732_i (EC 3.2.1.96), encoded by MetaCyc_GHT2_688_MONOMER or MetaCyc_GHT2_351_MONOMER.
- H(+) + GMP(3-) + adenosylcobalamin 5'-phosphate <=> adenosylcobinamide-GDP + alpha-ribazole 5'-phosphate(2-) in the intracellular. MNXR11325_i (EC 2.7.8.26), encoded by MetaCyc_GHT2_1356_MONOMER.
- glycolaldehyde + 2-amino-6-(hydroxymethyl)-7,8-dihydropteridin-4-ol <=> 7,8-dihydromonapterin in the intracellular. MNXR62226_i (EC 4.1.2.25), encoded by MetaCyc_GHT2_88_MONOMER.
- H2O + Asn-tRNA(Asn) <=> 2 H(+) + L-asparagine zwitterion + tRNA(Asn) in the intracellular. MNXR62606_i (EC 3.1.1.29), encoded by MetaCyc_GHT2_61_MONOMER.
- H2O + N-substituted aminoacyl-tRNA <=> an N-substituted amino acid + polynucleotide in the intracellular. MNXR61873_i (EC 3.1.1.29), encoded by MetaCyc_GHT2_61_MONOMER.
- H(+) + D-xylulose 5-phosphate(2-) + ADP <=> ATP + D-xylulose in the intracellular. MNXR5372_i (EC 2.7.1.17), encoded by MetaCyc_GHT2_2305_MONOMER.
- aldehydo-D-xylose <=> D-xylulose in the intracellular. MNXR32942_i (EC 5.3.1.5), encoded by MetaCyc_GHT2_752_MONOMER or MetaCyc_GHT2_2252_MONOMER or MetaCyc_GHT2_2261_MONOMER.
- a tRNA pseudouridine38-40 <=> a tRNA uridine38-40 in the intracellular. MNXR48354_i (EC 5.4.99.12), encoded by MetaCyc_GHT2_170_MONOMER or MetaCyc_GHT2_2718_MONOMER.
- AMP + RNase II substrate with no poly-A tail <=> RNase II poly-A substrate mRNA in the intracellular. MNXR24324_i (EC 3.1.13.1), encoded by MetaCyc_GHT2_1289_MONOMER.
- (S)-methylmalonyl-CoA <=> (R)-methylmalonyl-CoA in the intracellular. MNXR62032_i (EC 5.1.99.1), encoded by MetaCyc_GHT2_1281_MONOMER.
- a prenyl-P-P-GlcNAc-ManNAc-P-Gro-(P-Gro)m-(Glc)n + UDP <=> a prenyl-P-P-GlcNAc-ManNAc-P-Gro-(P-Gro)n + UDP-D-glucose(2-) in the intracellular. MNXR64194_i (EC 2.4.1.52), no gene assigned.
- a prenyl-P-P-GlcNAc-ManNAc-P-Gro-(P-Gro)n + CDP-glycerol(2-) <=> a prenyl-P-P-GlcNAc-ManNAc-P-Gro-(P-Gro)n + CMP in the intracellular. MNXR24798_i (EC 2.7.8.12), no gene assigned.
- H(+) + 6-O-(1-glycerylphosphonato)-N-acetyl-beta-D-mannosaminyl-(1->4)-N-acetyl-beta-D-glucosaminyl undecaprenyl diphosphate + CMP <=> N-acetyl-beta-D-mannosaminyl-(1->4)-N-acetyl-D-glucosaminyl undecaprenyl diphosphate + CDP-glycerol(2-) in the intracellular. MNXR64193_i (EC 2.7.8.-), no gene assigned.
- H(+) + N-carbamoylglycine <=> hydantoin + H2O in the intracellular. MNXR10991_i (EC 3.5.2.2), encoded by MetaCyc_GHT2_3988_MONOMER or MetaCyc_GHT2_3991_MONOMER or MetaCyc_GHT2_2342_MONOMER or MetaCyc_GHT2_2551_MONOMER.
- (S)-4,5-dihydroxypentane-2,3-dione <=> (2R,4S)-2-methyl-2,4-dihydroxydihydrofuran-3-one in the intracellular. MNXR62124_i, no gene assigned.
- H2O + (2R,4S)-2-methyl-2,4-dihydroxydihydrofuran-3-one <=> (2R,4S)-2-methyltetrahydrofuran-2,3,3,4-tetrol in the intracellular. MNXR62125_i, no gene assigned.
- (6R)-5,10-methenyltetrahydrofolate + ADP + phosphate <=> (6S)-5-formyltetrahydrofolate(2-) + ATP in the intracellular. MNXR2316_i (EC 6.3.3.2), encoded by MetaCyc_GHT2_1177_MONOMER.
- single-stranded DNA <=> a short RNA Segment in the intracellular. MNXR63873_i (EC 2.7.7.-), encoded by MetaCyc_GHT2_1145_MONOMER.
- D-galacturonate <=> D-tagaturonate in the intracellular. MNXR2850_i (EC 5.3.1.12), encoded by MetaCyc_GHT2_2211_MONOMER.
- H2O + 3-trans,5-cis-tetradecadienoyl-CoA <=> H(+) + CoA + 3-trans,5-cis-tetradecadienoate in the intracellular. MNXR63918_i (EC 3.1.2.-), no gene assigned.
- 3-trans,5-cis-tetradecadienoyl-CoA <=> 2-trans,5-cis-tetradecadienoyl-CoA in the intracellular. MNXR63919_i, no gene assigned.
- H2O + 2-trans,5-cis-tetradecadienoyl-CoA <=> 3-hydroxy-5-cis-tetradecenoyl-CoA in the intracellular. MNXR24269_i, encoded by MetaCyc_GHT2_939_MONOMER or MetaCyc_GHT2_1560_MONOMER or MetaCyc_GHT2_1561_MONOMER or MetaCyc_GHT2_1565_MONOMER or MetaCyc_GHT2_1775_MONOMER or MetaCyc_GHT2_2279_MONOMER or MetaCyc_GHT2_2340_MONOMER or MetaCyc_GHT2_2497_MONOMER or MetaCyc_GHT2_2867_MONOMER.
- DNA combined with exogenous DNA to form a recombinational junction <=> resolution of recombinational junction formation of two intact strands in the intracellular. MNXR19655_i (EC 3.1.22.4), encoded by MetaCyc_GHT2_1075_MONOMER.
- ADP + single-stranded DNA + phosphate <=> a supercoiled duplex DNA + ATP in the intracellular. MNXR63871_i, encoded by MetaCyc_GHT2_368_MONOMER or MetaCyc_GHT2_1068_MONOMER or MetaCyc_GHT2_1371_MONOMER or MetaCyc_GHT2_1503_MONOMER or MetaCyc_GHT2_1711_MONOMER or MetaCyc_GHT2_2800_MONOMER or MetaCyc_GHT2_3624_MONOMER or MetaCyc_GHT2_3936_MONOMER.
- beta-lactam + H2O <=> a substituted β-amino acid in the intracellular. beta-Lactamhydrolase (EC 3.5.2.6), encoded by MetaCyc_GHT2_830_MONOMER or MetaCyc_GHT2_878_MONOMER or MetaCyc_GHT2_1188_MONOMER or MetaCyc_GHT2_1292_MONOMER or MetaCyc_GHT2_1815_MONOMER or MetaCyc_GHT2_2240_MONOMER or MetaCyc_GHT2_2471_MONOMER or MetaCyc_GHT2_3217_MONOMER or MetaCyc_GHT2_3270_MONOMER or MetaCyc_GHT2_3930_MONOMER.
- (S)-4,5-dihydroxypentane-2,3-dione <=> (2S,4S)-2-methyl-2,4-dihydroxydihydrofuran-3-one in the intracellular. MNXR20792_i, no gene assigned.
- H2O + (2S,4S)-2-methyl-2,4-dihydroxydihydrofuran-3-one <=> (2S,4S)-2-methyl-2,3,3,4-tetrahydroxytetrahydrofuran in the intracellular. MNXR20794_i, no gene assigned.
- Fe(2+) + (S,S,S)-nicotianamine trizwitterion <=> Fe(II)-nicotianamine in the intracellular. MNXR63754_i, no gene assigned.
- 2-Hydroxy-2,4-pentadienoate <=> (3Z)-2-oxopent-3-enoate in the intracellular. MNXR63002_i, no gene assigned.
- peptidylproline (ω = 180) <=> peptidylproline (ω = 0) in the intracellular. MNXR49336_i (EC 5.2.1.8), encoded by MetaCyc_GHT2_1321_MONOMER or MetaCyc_GHT2_3229_MONOMER.
- a (R)-3-hydroxycerotoyl-[acp] <=> a trans-hexacos-2-enoyl-[acp] + H2O in the intracellular. MNXR20822_i (EC 2.3.1.-), no gene assigned.
- 2,3-diketogulonate <=> 2-carboxy-L-xylonolactone in the intracellular. MNXR22398_i, no gene assigned.
- H2O + 2-carboxy-L-xylonolactone <=> H(+) + 2-carboxy-L-threo-pentonate in the intracellular. MNXR22399_i, no gene assigned.
- cyclic- 3,4-O-oxalyl-L-threonate <=> cyclic-2,3-O-oxalyl-L-threonate in the intracellular. MNXR22400_i, no gene assigned.
- 2'-deoxynucleoside 5'-phosphate (0) + ADP <=> ATP + deoxyribonucleoside in the intracellular. MNXR36219_i (EC 2.7.1.145), encoded by MetaCyc_GHT2_20_MONOMER or MetaCyc_GHT2_21_MONOMER.
- ATP + cob(I)yrinate a,c-diamide <=> adenosylcob(III)yrinate a,c-diamide + triphosphate(4-) in the intracellular. MNXR62102_i (EC 2.5.1.17), encoded by MetaCyc_GHT2_1359_MONOMER or MetaCyc_GHT2_1949_MONOMER or MetaCyc_GHT2_2157_MONOMER.
- H(+) + N-acetyl-D-glucosamine 6-phosphate + ADP <=> N-acetyl-beta-D-glucosamine + ATP in the intracellular. MNXR20567_i (EC 2.7.1.59), encoded by MetaCyc_GHT2_1184_MONOMER.
- glycine + L-tyrosine zwitterion + L-aspartate(1-) + L-lysinium(1+) + L-threonine zwitterion + L-isoleucine zwitterion + L-leucine zwitterion + L-valine zwitterion + L-argininium(1+) + L-asparagine zwitterion + glutamate(1-) + L-glutamine zwitterion + L-proline + L-histidine zwitterion + L-alanine zwitterion + L-serine + L-cysteine zwitterion + L-methionine zwitterion + L-phenylalanine + L-tryptophan zwitterion + AMP + GMP(3-) + CMP + UMP(2-) + dAMP + dGMP(2-) + dCMP(2-) + dTMP + glycogen + ATP => ADP + phosphate + biomass in the biomass. BIOMASS_REACTION, no gene assigned.
- H(+) + 5-(methylsulfanyl)-2,3-dioxopentyl phosphate(2-) <=> 5-(methylsulfanyl)-2,3-dioxopentyl phosphate(2-) in the intracellular. MNXR20759_i (EC 5.3.2.5), encoded by MetaCyc_GHT2_2990_MONOMER.
- H2O + a phosphoprotein <=> protein polypeptide chain + phosphate in the intracellular. Phosphoprotein phosphohydrolase (EC 3.1.3.16), encoded by MetaCyc_GHT2_75_MONOMER.
- ATP + protein polypeptide chain <=> a phosphoprotein + ADP in the intracellular. ATP:protein phosphotransferase (EC 2.7.1.13, 2.7.11.1, 2.7.11.10, 2.7.11.11, 2.7.11.12, 2.7.11.13, 2.7.11.17, 2.7.11.21, 2.7.11.22, 2.7.11.24, 2.7.11.25, 2.7.11.30, 2.7.11.8, 2.7.11.9, 2.7.12.1, 2.7.12.2), encoded by MetaCyc_GHT2_77_MONOMER or MetaCyc_GHT2_429_MONOMER or MetaCyc_GHT2_1743_MONOMER or MetaCyc_GHT2_3340_MONOMER or MetaCyc_GHT2_3360_MONOMER or MetaCyc_GHT2_1310_MONOMER.